Riboflavin biosynthesis in Treponema saccharophilum DSM 2985

Class: Cofactor biosynthesis. Proteins placed by automatic annotation (unreviewed entries).

Sub-pathway: 2-hydroxy-3-oxobutyl phosphate from D-ribulose 5-phosphate
Step 1 of 1: 3,4-dihydroxy-2-butanone-4-phosphate synthase (EC 4.1.99.12); GTP cyclohydrolase II (EC 3.5.4.25). Genes: ribBA (TresaDRAFT_0904, H7EN15)
  D-ribulose 5-phosphate = (2S)-2-hydroxy-3-oxobutyl phosphate + formate + H(+) [RHEA:18457]
  GTP + 4 H2O = 2,5-diamino-6-hydroxy-4-(5-phosphoribosylamino)-pyrimidine + formate + 2 phosphate + 3 H(+) [RHEA:23704]

Sub-pathway: 5-amino-6-(D-ribitylamino)uracil from GTP
Step 2 of 4: diaminohydroxyphosphoribosylaminopyrimidine deaminase (EC 3.5.4.26); 5-amino-6-(5-phosphoribosylamino)uracil reductase (EC 1.1.1.193). Genes: TresaDRAFT_0906 (H7EN17)
  2,5-diamino-6-hydroxy-4-(5-phosphoribosylamino)-pyrimidine + H2O + H(+) = 5-amino-6-(5-phospho-D-ribosylamino)uracil + NH4(+) [RHEA:21868]
  5-amino-6-(5-phospho-D-ribitylamino)uracil + NADP(+) = 5-amino-6-(5-phospho-D-ribosylamino)uracil + NADPH + H(+) [RHEA:17845]

Sub-pathway: riboflavin from 2-hydroxy-3-oxobutyl phosphate and 5-amino-6-(D-ribitylamino)uracil
Step 1 of 2: 6,7-dimethyl-8-ribityllumazine synthase (EC 2.5.1.78). Genes: ribH (TresaDRAFT_0902, H7EN13)
  (2S)-2-hydroxy-3-oxobutyl phosphate + 5-amino-6-(D-ribitylamino)uracil = 6,7-dimethyl-8-(1-D-ribityl)lumazine + phosphate + 2 H2O + H(+) [RHEA:26152]
